# Drug metabolism - cytochrome P450 - Cyanistes caeruleus (blue tit)
KEGG pathway ccae00982
Organism: Cyanistes caeruleus (blue tit) (Eukaryotes > Animals > Birds > Passeriformes)
Projected from a reference pathway through KEGG orthologs, so not all of it need apply to this organism.
Class: Metabolism > Xenobiotics biodegradation and metabolism

[Reactions]
- Morphine (BAN) => Morphine-3-glucuronide. Morphine + UDP-glucuronate <=> Morphine-3-glucuronide + UDP (R08262, EC 2.4.1.17). Catalysed by glucuronosyltransferase: 111931684, 111931843, 111931844, 111927793, 111942483, 111945937.
- Morphine (BAN) => Morphine-6-glucuronide. Morphine + UDP-glucuronate <=> Morphine-6-glucuronide + UDP (R08263, EC 2.4.1.17). Catalysed by glucuronosyltransferase: 111931684, 111931843, 111931844, 111927793, 111942483, 111945937.
- Codeine (USP) => Codeine-6-glucuronide. UDP-glucuronate + Codeine <=> UDP + Codeine-6-glucuronide (R08261, EC 2.4.1.17). Catalysed by glucuronosyltransferase: 111931684, 111931843, 111931844, 111927793, 111942483, 111945937.
- Tamoxifen (INN) => Tamoxifen N-oxide. Tamoxifen + Oxygen + NADPH + H+ <=> Tamoxifen N-oxide + NADP+ + H2O (R08266, EC 1.14.13.8). Catalysed by dimethylaniline monooxygenase (N-oxide forming) / hypotaurine monooxygenase: 111932658, FMO1 (111932660), 111932673, 111945667.
- Aldophosphamide => 4-Glutathionyl cyclophosphamide. Aldophosphamide + Glutathione <=> 4-Glutathionyl cyclophosphamide + H2O (R08280, EC 2.5.1.18). Catalysed by glutathione S-transferase: GSTO1 (111931289), 111925886, 111925887, 111925888, 111925889, 111936644, GSTT2B (111936648), MGST1 (111928256), 111926034, MGST3 (111932631), 111944430, 111943459, 111939714; prostaglandin-H2 D-isomerase / glutathione transferase: HPGDS (111928487); glutathione S-transferase kappa 1: GSTK1 (111944340).
- Aldophosphamide => Alcophosphamide. Aldophosphamide + NADH + H+ <=> Alcophosphamide + NAD+ (R08281, EC 1.1.1.1). Catalysed by S-(hydroxymethyl)glutathione dehydrogenase / alcohol dehydrogenase: 111929430; alcohol dehydrogenase 1/7: 111929431, 111929433, 111929434.
- Aldophosphamide => Carboxyphosphamide. Aldophosphamide + NAD+ + H2O <=> Carboxyphosphamide + NADH + H+ (R08282, EC 1.2.1.5). Catalysed by aldehyde dehydrogenase (NAD(P)+): 111930508, 111930509.
- Aldophosphamide => Carboxyphosphamide. Aldophosphamide + NADP+ + H2O <=> Carboxyphosphamide + NADPH + H+ (R08283, EC 1.2.1.5). Catalysed by aldehyde dehydrogenase (NAD(P)+): 111930508, 111930509.
- 2-Phenyl-1,3-propanediol monocarbamate => 3-Carbamoyl-2-phenylpropionaldehyde. 2-Phenyl-1,3-propanediol monocarbamate + NAD+ <=> 3-Carbamoyl-2-phenylpropionaldehyde + NADH + H+ (R08306, EC 1.1.1.1). Catalysed by S-(hydroxymethyl)glutathione dehydrogenase / alcohol dehydrogenase: 111929430; alcohol dehydrogenase 1/7: 111929431, 111929433, 111929434.
- 3-Carbamoyl-2-phenylpropionaldehyde => 3-Carbamoyl-2-phenylpropionic acid. 3-Carbamoyl-2-phenylpropionaldehyde + NAD+ + H2O <=> 3-Carbamoyl-2-phenylpropionic acid + NADH + H+ (R08307, EC 1.2.1.5). Catalysed by aldehyde dehydrogenase (NAD(P)+): 111930508, 111930509.
- 4-Hydroxy-5-phenyltetrahydro-1,3-oxazin-2-one => 5-Phenyl-1,3-oxazinane-2,4-dione. 4-Hydroxy-5-phenyltetrahydro-1,3-oxazin-2-one + NAD+ <=> 5-Phenyl-1,3-oxazinane-2,4-dione + NADH + H+ (R08310, EC 1.1.1.1). Catalysed by S-(hydroxymethyl)glutathione dehydrogenase / alcohol dehydrogenase: 111929430; alcohol dehydrogenase 1/7: 111929431, 111929433, 111929434.
- Didemethylcitalopram => Citalopram aldehyde. Didemethylcitalopram + H2O + Oxygen <=> Citalopram aldehyde + Ammonia + Hydrogen peroxide (R08348, EC 1.4.3.4). Catalysed by monoamine oxidase: 111926687, MAOB (111927140).
- Citalopram aldehyde => Citalopram propionic acid. Citalopram aldehyde + H2O + Oxygen <=> Citalopram propionic acid + Hydrogen peroxide (R08349, EC 1.2.3.1). Catalysed by aldehyde oxidase: AOX1 (111931979).
- Demethylcitalopram => Citalopram aldehyde. Demethylcitalopram + Oxygen + H2O <=> Citalopram aldehyde + Methylamine + Hydrogen peroxide (R08347, EC 1.4.3.4). Catalysed by monoamine oxidase: 111926687, MAOB.
- Citalopram (USP/INN) => Citalopram aldehyde. Citalopram + Oxygen + H2O <=> Citalopram aldehyde + Dimethylamine + Hydrogen peroxide (R08346, EC 1.4.3.4). Catalysed by monoamine oxidase: 111926687, MAOB.
